Organism: Sodalis praecaptivus. Proteins placed by automatic annotation (unreviewed entries).

Sub-pathway: glutathione from L-cysteine and L-glutamate
Step 1 of 2: glutamate--cysteine ligase (EC 6.3.2.2). Genes: gshA (Sant_3218, W0HWQ7)
  L-cysteine + L-glutamate + ATP = gamma-L-glutamyl-L-cysteine + ADP + phosphate + H(+) [RHEA:13285]
Step 2 of 2: glutathione synthase (EC 6.3.2.3). Genes: gshB (Sant_0755, W0HPQ9)
  gamma-L-glutamyl-L-cysteine + glycine + ATP = glutathione + ADP + phosphate + H(+) [RHEA:13557]

Pathway: glutathione biosynthesis (sulfur metabolism) in Sodalis praecaptivus.
